Pentose phosphate pathway in Drosophila virilis

Class: Carbohydrate degradation. Proteins placed by automatic annotation (unreviewed entries).

Sub-pathway: D-ribose 5-phosphate from D-ribulose 5-phosphate (non-oxidative stage)
Step 1 of 1: ribose-5-phosphate isomerase (EC 5.3.1.6). Genes: Dvir\GJ21382 (Dvir_GJ21382, B4LPM2)
  aldehydo-D-ribose 5-phosphate = D-ribulose 5-phosphate [RHEA:14657]

Sub-pathway: D-glyceraldehyde 3-phosphate and beta-D-fructose 6-phosphate from D-ribose 5-phosphate and D-xylulose 5-phosphate (non-oxidative stage)
Step 2 of 3: transaldolase (EC 2.2.1.2). Genes: Dvir\GJ21882 (Dvir_GJ21882, B4LNZ1), Dvir\GJ10976 (Dvir_GJ10976, B4M4P0)
  D-sedoheptulose 7-phosphate + D-glyceraldehyde 3-phosphate = D-erythrose 4-phosphate + beta-D-fructose 6-phosphate [RHEA:17053]

Sub-pathway: D-ribulose 5-phosphate from D-glucose 6-phosphate (oxidative stage)
Step 1 of 3: glucose-6-phosphate dehydrogenase (NADP(+)) (EC 1.1.1.49); glucose-6-phosphate dehydrogenase [NAD(P)(+)] (EC 1.1.1.363). Genes: Dvir\GJ11415 (Dvir_GJ11415, B4LHT7), Dvir\GJ15960 (Dvir_GJ15960, B4MAQ6)
  D-glucose 6-phosphate + NADP(+) = 6-phospho-D-glucono-1,5-lactone + NADPH + H(+) [RHEA:15841]
Step 2 of 3: 6-phosphogluconolactonase (EC 3.1.1.31). Genes: Dvir\GJ19493 (Dvir_GJ19493, B4M2H3)
  6-phospho-D-glucono-1,5-lactone + H2O = 6-phospho-D-gluconate + H(+) [RHEA:12556]
Step 3 of 3: phosphogluconate dehydrogenase (NADP(+)-dependent, decarboxylating) (EC 1.1.1.44). Genes: Dvir\GJ16930 (Dvir_GJ16930, B4M766)
  6-phospho-D-gluconate + NADP(+) = D-ribulose 5-phosphate + CO2 + NADPH [RHEA:10116]
